Heme A biosynthesis in Bacillus benzoevorans

Class: Porphyrin-containing compound metabolism. Proteins placed by automatic annotation (unreviewed entries).

Sub-pathway: heme A from heme O
Step 1 of 1: heme a synthase (EC 1.17.99.9). Genes: ctaA (HNR53_000294, A0A7X0HQI1)
  Fe(II)-heme o + 2 A + H2O = Fe(II)-heme a + 2 AH2 [RHEA:63388]
